Organism: Mycobacterium timonense. Proteins placed by automatic annotation (unreviewed entries).

Sub-pathway: D-glyceraldehyde 3-phosphate and acetaldehyde from 2-deoxy-alpha-D-ribose 1-phosphate
Step 2 of 2: deoxyribose-phosphate aldolase (EC 4.1.2.4). Genes: deoC (MTIM_38320, A0A7I9ZAG2)
  2-deoxy-D-ribose 5-phosphate = D-glyceraldehyde 3-phosphate + acetaldehyde [RHEA:12821]

Pathway: 2-deoxy-D-ribose 1-phosphate degradation (carbohydrate degradation) in Mycobacterium timonense.
